MapMan bin: Protein biosynthesis > aminoacyl-tRNA synthetase activities > tyrosine-tRNA ligase
Species: Cucumis sativus L.
Database: MapMan bin assignment (PLAZA 5.0)
Identifier: 17.2.21
Parent bin: Protein biosynthesis > aminoacyl-tRNA synthetase activities

Genes assigned to this bin (2):
- CsaV3_4G004390
- CsaV3_5G002780
